FoF1-type ATP synthase in Pseudooceanicola algae Lw-13e

Genome GCF_003590145.2 (Alphaproteobacteria); 8 of 12 orthologous groups present.

- AtpA, FoF1-type ATP synthase, alpha subunit (COG0056; EC 7.1.2.2): PSAL_RS16705 (WP_119838691.1, 512 aa)
  ATP + H2O + 4 H(+)(in) = ADP + phosphate + 5 H(+)(out)
- AtpD, FoF1-type ATP synthase, beta subunit (COG0055; EC 7.1.2.2): PSAL_RS16715 (WP_119838693.1, 473 aa)
  ATP + H2O + 4 H(+)(in) = ADP + phosphate + 5 H(+)(out)
- AtpG, FoF1-type ATP synthase, gamma subunit (COG0224; EC 7.1.2.2): PSAL_RS16710 (WP_119838692.1, 291 aa)
  ATP + H2O + 4 H(+)(in) = ADP + phosphate + 5 H(+)(out)
- AtpH, FoF1-type ATP synthase, delta subunit (COG0712; EC 7.1.2.2): PSAL_RS16700 (WP_119838767.1, 186 aa)
  ATP + H2O + 4 H(+)(in) = ADP + phosphate + 5 H(+)(out)
- AtpC, FoF1-type ATP synthase, epsilon subunit (COG0355; EC 7.1.2.2): PSAL_RS16720 (WP_119838694.1, 143 aa)
  ATP + H2O + 4 H(+)(in) = ADP + phosphate + 5 H(+)(out)
- AtpB, FoF1-type ATP synthase, membrane subunit a (COG0356; EC 7.1.2.2): PSAL_RS11495 (WP_231388687.1, 240 aa)
  ATP + H2O + 4 H(+)(in) = ADP + phosphate + 5 H(+)(out)
- AtpF, FoF1-type ATP synthase, membrane subunit b or b' (COG0711; EC 7.1.2.2): PSAL_RS11480 (WP_119840273.1, 186 aa), PSAL_RS11485 (WP_119840274.1, 184 aa)
  ATP + H2O + 4 H(+)(in) = ADP + phosphate + 5 H(+)(out)
- AtpZ, FoF1-type ATP synthase AtpZ/Atp1/AtpQ subunit, putative Ca2+/Mg2+ transporter (COG5336; EC 7.1.2.2): PSAL_RS11500 (WP_119840276.1, 126 aa)
  ATP + H2O + 4 H(+)(in) = ADP + phosphate + 5 H(+)(out)
Not found in this genome: AtpE (COG0636), AtpI (COG3312), Atp1 (COG5756), AtpR (COG5757)
